Heme O biosynthesis in Thermus thermamylovorans

Class: Porphyrin-containing compound metabolism. Proteins placed by automatic annotation (unreviewed entries).

Sub-pathway: heme O from protoheme
Step 1 of 1: heme o synthase (EC 2.5.1.141). Genes: ctaB (ETP66_06580, A0A4Q9B3I8)
  heme b + (2E,6E)-farnesyl diphosphate + H2O = Fe(II)-heme o + diphosphate [RHEA:28070]
